# Solute transport > carrier-mediated transport > MFS superfamily > sugar transporter (SUT/SUC)

Organism: Carpinus fangiana
Source: MapMan bin assignment (PLAZA 5.0)

Genes assigned to this bin (4):
- Cfa009005
- Cfa024657
- Cfa020932
- Cfa018207

Identifier: 24.2.2.4
Parent bin: Solute transport > carrier-mediated transport > MFS superfamily
